adenosine ribonucleotides de novo biosynthesis

Organism: Glycine max
Source: SoyCyc table of 20230103 (computationally predicted pathway/genome database)

Identifier: PWY-7219
Pathway class: Purine Riboucleotide De Novo Biosynthesis
Part of: superpathway of purine nucleotides de novo biosynthesis I; superpathway of adenosine nucleotides de novo biosynthesis I
Linked pathways: IMP -> Inosine-5'-phosphate Biosynthesis; L-aspartate -> L-aspartate biosynthesis; ADP -> ATP biosynthesis -> adenosine deoxyribonucleotides de novo biosynthesis
Evidence in the reference record: experimental

Summary (from the reference record of this pathway):
The first purine nucleotide that is synthesized de novo is IMP (IMP). IMP is converted to adenylo-succinate by the enzyme adenylosuccinate synthetase, and the later is converted to the first adenosine nucleotide, AMP (AMP), by the action of adenylosuccinate lyase. AMP is phosphorylated to ADP and subsequently to ATP. The first reaction is catalyzed by adenylate kinase. Reactions that convert ADP to ATP are numerous and found in multiple pathways, including fueling pathways such as anaerobic respiration, TCA-cycle based aerobic respiration, fermentation, and glycolysis. However, a major source for this conversion is the ATP synthase complex, which is membrane bound and utilizes the proton gradient across membranes to phosphorylate ADP. This is the reaction depicted in this pathway. ADP can also be converted to the deoxy form. In bacterial systems genetic studies indicate that the majority of de novo purine biosynthetic genes are unlinked but may act as a single unit of regulation controlled by the `purR' repressor protein [PMID 2404765].

Reaction steps:
1. L-aspartate + IMP + GTP => adenylosuccinate + phosphate + GDP + 2 H+ (EC 6.3.4.4; ADENYLOSUCCINATE-SYNTHASE-RXN)
   enzyme: adenylosuccinate synthetase, encoded by Glyma.03G139200, Glyma.19G142400
2. adenylosuccinate => AMP + fumarate (EC 4.3.2.2; AMPSYN-RXN)
   enzyme: adenylosuccinate lyase, encoded by Glyma.20G147852, Glyma.02G254000, Glyma.10G247850, Glyma.10G247775, Glyma.14G062500
3. ATP + AMP <=> 2 ADP (EC 2.7.4.3; ADENYL-KIN-RXN)
   enzyme: adenylate kinase, encoded by Glyma.16G158000, Glyma.16G059400, Glyma.17G128300, Glyma.02G076000, Glyma.10G048200, Glyma.10G187200, Glyma.15G203100, Glyma.09G096800, Glyma.09G234300, Glyma.13G136000, Glyma.05G046100, Glyma.05G046300, Glyma.06G171800, Glyma.03G176800, Glyma.19G088000, Glyma.19G177500

Genes (23): Glyma.03G139200, Glyma.19G142400, Glyma.20G147852, Glyma.02G254000, Glyma.10G247850, Glyma.10G247775, Glyma.14G062500, Glyma.16G158000, Glyma.16G059400, Glyma.17G128300, Glyma.02G076000, Glyma.10G048200, Glyma.10G187200, Glyma.15G203100, Glyma.09G096800, Glyma.09G234300, Glyma.13G136000, Glyma.05G046100, Glyma.05G046300, Glyma.06G171800, Glyma.03G176800, Glyma.19G088000, Glyma.19G177500
